# Arginine and proline metabolism - Salinivibrio proteolyticus
KEGG pathway spro00330
Organism: Salinivibrio proteolyticus (Prokaryotes > Bacteria > other Gammaproteobacteria > Salinivibrio)
Genes are placed on KEGG's reference pathway by orthology. The organism may not use every step.
Class: Metabolism > Amino acid metabolism

Proline biosynthesis, glutamate => proline (module M00015, complete in this genome)
1. L-Glutamate => L-Glutamyl 5-phosphate. ATP + L-Glutamate <=> ADP + L-Glutamyl 5-phosphate (R00239, EC 2.7.2.11). Catalysed by glutamate 5-kinase: proB (N7E60_03850).
2. L-Glutamyl 5-phosphate => L-Glutamate 5-semialdehyde. L-Glutamate 5-semialdehyde + Orthophosphate + NADP+ <=> L-Glutamyl 5-phosphate + NADPH + H+ (R03313, EC 1.2.1.41). Catalysed by glutamate-5-semialdehyde dehydrogenase: N7E60_03855.
3. L-Glutamate 5-semialdehyde <=> (S)-1-Pyrroline-5-carboxylate. L-Glutamate 5-semialdehyde <=> (S)-1-Pyrroline-5-carboxylate + H2O (R03314). Non-enzymatic.
4. (S)-1-Pyrroline-5-carboxylate <=> L-Proline. L-Proline + NADP+ <=> (S)-1-Pyrroline-5-carboxylate + NADPH + H+ (R01251, EC 1.5.1.2). Catalysed by pyrroline-5-carboxylate reductase: proC (N7E60_12000).

Proline degradation, proline => glutamate (module M00970, complete in this genome)
1. L-Proline => (S)-1-Pyrroline-5-carboxylate. L-Proline + Quinone <=> (S)-1-Pyrroline-5-carboxylate + Hydroquinone (R01253, EC 1.5.5.2). Catalysed by RHH-type transcriptional regulator, proline utilization regulon repressor / proline dehydrogenase / delta 1-pyrroline-5-carboxylate dehydrogenase: putA (N7E60_14525).
2. (S)-1-Pyrroline-5-carboxylate <=> L-Glutamate 5-semialdehyde. L-Glutamate 5-semialdehyde <=> (S)-1-Pyrroline-5-carboxylate + H2O (R03314). Non-enzymatic.
3. L-Glutamate 5-semialdehyde => L-Glutamate. L-Glutamate 5-semialdehyde + NADP+ + H2O <=> L-Glutamate + NADPH + H+ (R13148, EC 1.2.1.88). Catalysed by RHH-type transcriptional regulator, proline utilization regulon repressor / proline dehydrogenase / delta 1-pyrroline-5-carboxylate dehydrogenase: putA.

Arginine succinyltransferase pathway, arginine => glutamate (module M00879, partly present)
1. L-Arginine => N2-Succinyl-L-arginine. Succinyl-CoA + L-Arginine <=> CoA + N2-Succinyl-L-arginine (R00832, EC 2.3.1.109). Catalysed by arginine N-succinyltransferase: astA (N7E60_01295).
2. N2-Succinyl-L-arginine => N2-Succinyl-L-ornithine. Reaction R04189. No gene is listed for this step.
3. N2-Succinyl-L-ornithine => N-Succinyl-L-glutamate 5-semialdehyde. Reaction R04217. No gene is listed for this step.
4. N-Succinyl-L-glutamate 5-semialdehyde => N-Succinyl-L-glutamate. N-Succinyl-L-glutamate 5-semialdehyde + NAD+ + H2O <=> N-Succinyl-L-glutamate + NADH + H+ (R05049, EC 1.2.1.71). Catalysed by succinylglutamic semialdehyde dehydrogenase: astD (N7E60_01300).
5. N-Succinyl-L-glutamate => L-Glutamate. N-Succinyl-L-glutamate + H2O <=> L-Glutamate + Succinate (R00411, EC 3.5.1.96). Catalysed by succinylglutamate desuccinylase: N7E60_06955.

Further reactions
* gamma-L-Glutamylputrescine => gamma-Glutamyl-gamma-aminobutyraldehyde. gamma-L-Glutamylputrescine + H2O + Oxygen <=> gamma-Glutamyl-gamma-aminobutyraldehyde + Ammonia + Hydrogen peroxide (R07415, EC 1.4.3.-). Catalysed by gamma-glutamylputrescine oxidase: N7E60_08720.
* (S)-1-Pyrroline-5-carboxylate <=> L-Proline. L-Proline + NAD+ <=> (S)-1-Pyrroline-5-carboxylate + NADH + H+ (R01248, EC 1.5.1.2). Catalysed by pyrroline-5-carboxylate reductase: proC.
* 4-Guanidinobutanamide => 4-Guanidinobutanoate. 4-Guanidinobutanamide + H2O <=> 4-Guanidinobutanoate + Ammonia (R03180, EC 3.5.1.4). Catalysed by amidase: N7E60_07545.
* Creatinine => N-Methylhydantoin. Creatinine + H2O <=> N-Methylhydantoin + Ammonia (R02922, EC 3.5.4.21). Catalysed by cytosine/creatinine deaminase: N7E60_06455.
* L-Glutamate 5-semialdehyde => L-Glutamate. L-Glutamate 5-semialdehyde + NAD+ + H2O <=> L-Glutamate + NADH + H+ (R00245, EC 1.2.1.88). Catalysed by RHH-type transcriptional regulator, proline utilization regulon repressor / proline dehydrogenase / delta 1-pyrroline-5-carboxylate dehydrogenase: putA.
* (S)-1-Pyrroline-5-carboxylate => L-Glutamate. (S)-1-Pyrroline-5-carboxylate + NAD+ + 2 H2O <=> L-Glutamate + NADH + H+ (R00707, EC 1.2.1.88). Catalysed by RHH-type transcriptional regulator, proline utilization regulon repressor / proline dehydrogenase / delta 1-pyrroline-5-carboxylate dehydrogenase: putA.
* L-1-Pyrroline-3-hydroxy-5-carboxylate => Hydroxyproline. Hydroxyproline + NAD+ <=> L-1-Pyrroline-3-hydroxy-5-carboxylate + NADH + H+ (R03291, EC 1.5.1.2). Catalysed by pyrroline-5-carboxylate reductase: proC.
* L-1-Pyrroline-3-hydroxy-5-carboxylate => Hydroxyproline. Hydroxyproline + NADP+ <=> L-1-Pyrroline-3-hydroxy-5-carboxylate + NADPH + H+ (R03293, EC 1.5.1.2). Catalysed by pyrroline-5-carboxylate reductase: proC.
* L-4-Hydroxyglutamate semialdehyde => L-erythro-4-Hydroxyglutamate. L-erythro-4-Hydroxyglutamate + NADH + H+ <=> L-4-Hydroxyglutamate semialdehyde + NAD+ + H2O (R05051, EC 1.2.1.88). Catalysed by RHH-type transcriptional regulator, proline utilization regulon repressor / proline dehydrogenase / delta 1-pyrroline-5-carboxylate dehydrogenase: putA.
* L-erythro-4-Hydroxyglutamate => (4R)-4-Hydroxy-2-oxoglutarate. L-erythro-4-Hydroxyglutamate + 2-Oxoglutarate <=> (4R)-4-Hydroxy-2-oxoglutarate + L-Glutamate (R05052, EC 2.6.1.1). Catalysed by aspartate aminotransferase: N7E60_15805.
* L-1-Pyrroline-3-hydroxy-5-carboxylate => L-erythro-4-Hydroxyglutamate. L-1-Pyrroline-3-hydroxy-5-carboxylate + NAD+ + 2 H2O <=> L-erythro-4-Hydroxyglutamate + NADH + H+ (R04444, EC 1.2.1.88). Catalysed by RHH-type transcriptional regulator, proline utilization regulon repressor / proline dehydrogenase / delta 1-pyrroline-5-carboxylate dehydrogenase: putA.
* L-1-Pyrroline-3-hydroxy-5-carboxylate => L-erythro-4-Hydroxyglutamate. L-1-Pyrroline-3-hydroxy-5-carboxylate + NADP+ + 2 H2O <=> L-erythro-4-Hydroxyglutamate + NADPH + H+ (R04445, EC 1.2.1.88). Catalysed by RHH-type transcriptional regulator, proline utilization regulon repressor / proline dehydrogenase / delta 1-pyrroline-5-carboxylate dehydrogenase: putA.
* Peptide => L-Proline. Peptide + H2O <=> L-Proline + Peptide (R00135, EC 3.4.11.5). Catalysed by proline iminopeptidase: pip (N7E60_05735).

Modules complete in this genome
* Proline biosynthesis, glutamate => proline (M00015)
* Proline degradation, proline => glutamate (M00970)
